One subsystem of EMBL GEMs Xylophilus ampelinus CCH5 B3, a genome-scale metabolic model of Xylophilus ampelinus CCH5 B3: 18 reactions and 18 genes.
The model file names no subsystems; reactions are grouped by the subsystem or pathway that their identifiers have in BiGG, VMH, KEGG or MetaCyc, so a group may be only a fragment of its pathway.

1. Adenosylhomocysteinase, EC 3.3.1.1
   S-Adenosyl-L-homocysteine + H2O ⇌ Adenosine + L-Homocysteine  (cytosol)
   Genes: WP_066120666.1

2. Methionine synthase, EC 2.1.1.13
   5-Methyltetrahydrofolate + L-Homocysteine → H+ + L-Methionine + 5,6,7,8-Tetrahydrofolate  (cytosol)
   Genes: WP_066123371.1 or WP_083955414.1

3. Methionine adenosyltransferase, EC 2.5.1.6
   ATP + H2O + L-Methionine → S-Adenosyl-L-methionine + Phosphate + Diphosphate  (cytosol)
   Genes: WP_066114272.1

4. Methionine oxidation (spontaneous)
   Hydrogen peroxide + L-Methionine → H2O + L-Methionine Sulfoxide  (cytosol)
   Genes: none (spontaneous)

5. L-methionine-S-oxide reductase, EC 1.8.4.14
   L-Methionine Sulfoxide + Reduced thioredoxin → H2O + L-Methionine + Oxidized thioredoxin  (cytosol)
   Genes: WP_066114554.1 or WP_066123907.1 or WP_083954933.1 or (WP_066123218.1 and WP_066123907.1)

6. Methionine oxidation 2 (spontaneous)
   Hydrogen peroxide + L-Methionine → H2O + L-methionine-R-sulfoxide  (cytosol)
   Genes: none (spontaneous)

7. L-methionine-R-sulfoxide reductase, EC 1.8.4.14
   L-methionine-R-sulfoxide + Reduced thioredoxin → H2O + L-Methionine + Oxidized thioredoxin  (cytosol)
   Genes: WP_066114554.1 or WP_079759007.1 or (WP_066118742.1 and WP_066121820.1) or (WP_066121820.1 and WP_066123218.1)

8. METS, EC 2.1.1.13
   5-Methyltetrahydrofolate + L-Homocysteine → L-Methionine + 5,6,7,8-Tetrahydrofolate  (cytosol)
   Genes: WP_066123371.1 or WP_083955414.1

9. S-adenosylhomocysteine nucleosidase, EC 3.2.2.9
   S-Adenosyl-L-homocysteine + H2O → Adenine + S-Ribosyl-L-homocysteine  (cytosol)
   Genes: WP_066119347.1 or WP_066121447.1

10. S-ribosylhomocysteine cleavage enzyme, EC 4.4.1.21
   S-Ribosyl-L-homocysteine → 4,5-dihydroxy-2,3-pentanedione + L-Homocysteine  (cytosol)

11. 4,5-dihydroxy-2,3-pentanedione cyclization (spontaneous)
   4,5-dihydroxy-2,3-pentanedione → (2R,4S)-2-methyl-2,4-dihydroxydihydrofuran-3-one  (cytosol)
   Genes: none (spontaneous)

12. (2R,4S)-2-methyl-2,3,3,4-tetrahydroxytetrahydrofuran synthesis (spontaneous)
   H2O + (2R,4S)-2-methyl-2,4-dihydroxydihydrofuran-3-one → (2R,4S)-2-methyl-2,3,3,4-tetrahydroxytetrahydrofuran  (cytosol)
   Genes: none (spontaneous)

13. Homoserine O trans acetylase, EC 2.3.1.31
   Acetyl-CoA + L-Homoserine ⇌ Coenzyme A + O Acetyl L homoserine  (cytosol)
   Genes: WP_066118734.1 or (WP_066114813.1 and WP_066114815.1)

14. O acetylhomoserine  thiol  lyase, EC 2.5.1.49
   Hydrogen sulfide + O Acetyl L homoserine → Acetate + H+ + L-Homocysteine  (cytosol)
   Genes: WP_066117598.1 or WP_066118734.1

15. Homoserine O-succinyltransferase, EC 2.3.1.46
   L-Homoserine + Succinyl-CoA → Coenzyme A + O-Succinyl-L-homoserine  (cytosol)

16. O-succinylhomoserine lyase (L-cysteine), EC 2.5.1.48
   L-Cysteine + O-Succinyl-L-homoserine → L-Cystathionine + H+ + Succinate  (cytosol)
   Genes: WP_066118734.1

17. Cystathionine b-lyase, EC 4.4.1.8
   L-Cystathionine + H2O → L-Homocysteine + Ammonium + Pyruvate  (cytosol)
   Genes: WP_066118734.1 or WP_083955442.1

18. O-succinylhomoserine lyase (H2S), EC 2.5.1.48
   Hydrogen sulfide + O-Succinyl-L-homoserine → H+ + L-Homocysteine + Succinate  (cytosol)
   Genes: WP_066118734.1

Genes: WP_066120666.1, WP_066119347.1, WP_066121447.1, WP_066117598.1, WP_066118734.1, WP_083955442.1, WP_066114813.1, WP_066114815.1, WP_066114272.1, WP_066123371.1, WP_083955414.1, WP_066114554.1, WP_066123907.1, WP_083954933.1, WP_066123218.1, WP_079759007.1, WP_066118742.1, WP_066121820.1

Subsystem: Methionine Metabolism